Organism: Methanofervidicoccus abyssi. Proteins placed by automatic annotation (unreviewed entries).

Sub-pathway: thiamine phosphate from 4-amino-2-methyl-5-diphosphomethylpyrimidine and 4-methyl-5-(2-phosphoethyl)-thiazole
Step 1 of 1: thiamine phosphate synthase (EC 2.5.1.3). Genes: thiE (MHHB_P0740, A0A401HQN7)
  2-[(2R,5Z)-2-carboxy-4-methylthiazol-5(2H)-ylidene]ethyl phosphate + 4-amino-2-methyl-5-(diphosphooxymethyl)pyrimidine + 2 H(+) = thiamine phosphate + CO2 + diphosphate [RHEA:47844]
  2-(2-carboxy-4-methylthiazol-5-yl)ethyl phosphate + 4-amino-2-methyl-5-(diphosphooxymethyl)pyrimidine + 2 H(+) = thiamine phosphate + CO2 + diphosphate [RHEA:47848]
  4-methyl-5-(2-phosphooxyethyl)-thiazole + 4-amino-2-methyl-5-(diphosphooxymethyl)pyrimidine + H(+) = thiamine phosphate + diphosphate [RHEA:22328]

Sub-pathway: thiamine diphosphate from thiamine phosphate
Step 1 of 1: thiamine-phosphate kinase (EC 2.7.4.16). Genes: thiL (MHHB_P0513, A0A401HPY7)
  thiamine phosphate + ATP = thiamine diphosphate + ADP [RHEA:15913]

Not placed at a step:
Member: tRNA uracil 4-sulfurtransferase (EC 2.8.1.4). Genes: thiI (MHHB_P0233, A0A401HP31)
  [ThiI sulfur-carrier protein]-S-sulfanyl-L-cysteine + a uridine in tRNA + 2 reduced [2Fe-2S]-[ferredoxin] + ATP + H(+) = [ThiI sulfur-carrier protein]-L-cysteine + a 4-thiouridine in tRNA + 2 oxidized [2Fe-2S]-[ferredoxin] + AMP + diphosphate [RHEA:24176]
  [ThiS sulfur-carrier protein]-C-terminal Gly-Gly-AMP + S-sulfanyl-L-cysteinyl-[cysteine desulfurase] + AH2 = [ThiS sulfur-carrier protein]-C-terminal-Gly-aminoethanethioate + L-cysteinyl-[cysteine desulfurase] + A + AMP + 2 H(+) [RHEA:43340]
Member: phosphomethylpyrimidine synthase (EC 4.1.99.17). Genes: thiC (MHHB_P0086, A0A401HNY0)
  5-amino-1-(5-phospho-beta-D-ribosyl)imidazole + S-adenosyl-L-methionine = 4-amino-2-methyl-5-(phosphooxymethyl)pyrimidine + CO + 5'-deoxyadenosine + formate + L-methionine + 3 H(+) [RHEA:24840]
Member: sulfide-dependent adenosine diphosphate thiazole synthase (EC 2.4.2.59). Genes: thi4 (MHHB_P0531, A0A401HQ80)
  hydrogen sulfide + glycine + NAD(+) = ADP-5-ethyl-4-methylthiazole-2-carboxylate + nicotinamide + 3 H2O + H(+) [RHEA:55704]

Pathway: thiamine diphosphate biosynthesis (cofactor biosynthesis) in Methanofervidicoccus abyssi.
